ADRA2C
Organism: Homo sapiens
Evidence: text mining, prediction, high-throughput screens or automatic expansion of pathway diagrams; not curated as such by hand
Identifier: P18825
Protein name: Alpha-2C adrenergic receptor

Text-mined or predicted regulation:
Transcription factors without a cited paper, each regulates transcription of ADRA2C: CEBPA, CTCF, EGR1, ESR1, FOS, FOXA1, GATA3, HNF4A, MITF, RUNX1, TFAP2C, ZNF263 [PAZAR, DoRothEA confidence D]